Protein biosynthesis > ribosome biogenesis > large ribosomal subunit (LSU) > LSU processome > pre-60S ribosomal subunit nuclear assembly > PES-BOP1-WDR12 (PeBoW) complex
Oryza sativa Kitaake, MapMan bin assignment (PLAZA 5.0)

Identifier: 17.1.2.2.1.10
Parent bin: Protein biosynthesis > ribosome biogenesis > large ribosomal subunit (LSU) > LSU processome > pre-60S ribosomal subunit nuclear assembly
Child terms with annotated genes: Protein biosynthesis > ribosome biogenesis > large ribosomal subunit (LSU) > LSU processome > pre-60S ribosomal subunit nuclear assembly > PES-BOP1-WDR12 (PeBoW) complex > component PES (1); Protein biosynthesis > ribosome biogenesis > large ribosomal subunit (LSU) > LSU processome > pre-60S ribosomal subunit nuclear assembly > PES-BOP1-WDR12 (PeBoW) complex > component BOP1 (1); Protein biosynthesis > ribosome biogenesis > large ribosomal subunit (LSU) > LSU processome > pre-60S ribosomal subunit nuclear assembly > PES-BOP1-WDR12 (PeBoW) complex > component WDR12 (1)

Protein biosynthesis > ribosome biogenesis > large ribosomal subunit (LSU) > LSU processome > pre-60S ribosomal subunit nuclear assembly > PES-BOP1-WDR12 (PeBoW) complex > component PES (1):
- OsKitaake03g302700

Protein biosynthesis > ribosome biogenesis > large ribosomal subunit (LSU) > LSU processome > pre-60S ribosomal subunit nuclear assembly > PES-BOP1-WDR12 (PeBoW) complex > component BOP1 (1):
- OsKitaake07g121200

Protein biosynthesis > ribosome biogenesis > large ribosomal subunit (LSU) > LSU processome > pre-60S ribosomal subunit nuclear assembly > PES-BOP1-WDR12 (PeBoW) complex > component WDR12 (1):
OsKitaake07g218500
